MapMan bin: Protein biosynthesis > ribosome biogenesis > large ribosomal subunit (LSU) > LSU processome > pre-60S ribosomal subunit nuclear export > ATP-dependent export factor (MDN1)
Species: Fragaria vesca
Database: MapMan bin assignment (PLAZA 5.0)
Identifier: 17.1.2.2.2.4
Parent bin: Protein biosynthesis > ribosome biogenesis > large ribosomal subunit (LSU) > LSU processome > pre-60S ribosomal subunit nuclear export

Genes assigned to this bin (1):
- FvH4_6g34300
